Organism: Helicobacter fennelliae MRY12-0050. Proteins placed by automatic annotation (unreviewed entries).

Member: UDP-N-acetylglucosamine diphosphorylase (EC 2.7.7.23); glucosamine-1-phosphate N-acetyltransferase (EC 2.3.1.157). Genes: glmU (HFN_2347, T1CNT7)
  N-acetyl-alpha-D-glucosamine 1-phosphate + UTP + H(+) = UDP-N-acetyl-alpha-D-glucosamine + diphosphate [RHEA:13509]
  alpha-D-glucosamine 1-phosphate + acetyl-CoA = N-acetyl-alpha-D-glucosamine 1-phosphate + CoA + H(+) [RHEA:13725]
Member: UDP-3-O-(3-hydroxymyristoyl)glucosamine N-acyltransferase (EC 2.3.1.191). Genes: lpxD (HFN_0943, T1DWK0)
  a UDP-3-O-[(3R)-3-hydroxyacyl]-alpha-D-glucosamine + a (3R)-hydroxyacyl-[ACP] = a UDP-2-N,3-O-bis[(3R)-3-hydroxyacyl]-alpha-D-glucosamine + holo-[ACP] + H(+) [RHEA:53836]

Pathway: LPS lipid A biosynthesis (bacterial outer membrane biogenesis) in Helicobacter fennelliae MRY12-0050.
